Reactions with no subsystem in Sphingobium amiense NBRC 102518
Subsystem of AGORA2 Sphingobium amiense NBRC 102518, a genome-scale metabolic model of Sphingobium amiense NBRC 102518, version 2.01. It holds 20 reactions and 15 genes.

1. ATP synthase (four protons for one ATP), periplasmatic (ATPS4pp)
   ADP [cytosol] + 4 H+ [periplasm] + phosphate [cytosol] => ATP [cytosol] + H2O [cytosol] + 3 H+ [cytosol]

2. cytochrome-c oxidase (2 protons) (CYO1b), EC 1.9.3.1
   2 Ferrocytochrome C + 2 H+ + 0.5 O2 => 2 Ferricytochrome c + H2O  (cytosol)
   Genes: SAM01S_RS00420 or (SAM01S_RS18865 or SAM01S_RS19840) or SAM01S_RS00425 or (SAM01S_RS19845 or SAM01S_RS18870) or (SAM01S_RS19850 or SAM01S_RS18875) or SAM01S_RS19855 or (SAM01S_RS00440 or SAM01S_RS20695)

3. cytochrome-c oxidase (H+/e- = 2), periplasmatic (CYOO3pp)
   2 Ferrocytochrome C [cytosol] + 6 H+ [cytosol] + 0.5 O2 [cytosol] => 2 Ferricytochrome c [cytosol] + H2O [cytosol] + 4 H+ [periplasm]

4. cytochrome oxidase bd (ubiquinol-8: 2 protons), periplasmatic (CYTBDpp)
   2 H+ [cytosol] + 0.5 O2 [cytosol] + Ubiquinol-8 [cytosol] => H2O [cytosol] + 2 H+ [periplasm] + Ubiquinone-8 [cytosol]

5. FMNH2-dependent monooxygenase (FDMO), EC 1.14.14.5
   Reduced FMN + Isethionic acid + O2 => FMN + glycolaldehyde + H2O + H+ + Sulfite  (cytosol)
   Genes: SAM01S_RS15945

6. FMNH2-dependent monooxygenase (methanesulfonate) (FDMO2), EC 1.14.14.34, 1.14.14.5, 1.14.14.
   Reduced FMN + methanesulfonate + O2 => formaldehyde + FMN + H2O + H+ + Sulfite  (cytosol)
   Genes: SAM01S_RS15945

7. FMNH2-dependent monooxygenase (ethanesulfonate) (FDMO3)
   ethanesulfonate + Reduced FMN + O2 => Acetaldehyde + FMN + H2O + H+ + Sulfite  (cytosol)
   Genes: SAM01S_RS15945

8. FMNH2-dependent monooxygenase (butanesulfonate) (FDMO4), EC 1.14.14.5
   butanesulfonate + Reduced FMN + O2 => Butanal + FMN + H2O + H+ + Sulfite  (cytosol)
   Genes: SAM01S_RS15945

9. FMN-dependent monooxygenase (hexanesulfonate) (FDMO5)
   Reduced FMN + hexanesulfonate + O2 => FMN + H2O + H+ + hexanal + Sulfite  (cytosol)
   Genes: SAM01S_RS15945

10. FMNH2-dependent monooxygenase (sulfoacetate) (FDMO6)
   Reduced FMN + O2 + sulfoacetate => FMN + glyoxylate + H2O + H+ + Sulfite  (cytosol)
   Genes: SAM01S_RS15945

11. hydrogenase (ubiquinone-8: 2 protons), periplasmatic (HYD1pp)
   Hydrogen [cytosol] + 2 H+ [cytosol] + Ubiquinone-8 [cytosol] => 2 H+ [periplasm] + Ubiquinol-8 [cytosol]

12. NADH dehydrogenase (ubiquinone-8 ) (NADH5), EC 1.6.5.3
   H+ + NADH + Ubiquinone-8 => NAD+ + Ubiquinol-8  (cytosol)
   Genes: SAM01S_RS18235 or SAM01S_RS03570

13. NADH dehydrogenase (ubiquinone-8 & 3.5 protons), periplasmatic (NADH6pp)
   4.5 H+ [cytosol] + NADH [cytosol] + Ubiquinone-8 [cytosol] => 3.5 H+ [periplasm] + NAD+ [cytosol] + Ubiquinol-8 [cytosol]

14. NADH dehydrogenase (demethylmenaquinone-8 & 0 protons) (NADH9), EC 1.6.5.3
   2-Demethylmenaquinone 8 + H+ + NADH => 2-Demethylmenaquinol 8 + NAD+  (cytosol)
   Genes: SAM01S_RS03570 or SAM01S_RS18235

15. Nitrate reductase (Ubiquinol-8), periplasmatic (NO3R1pp)
   2 H+ [cytosol] + Nitrate [cytosol] + Ubiquinol-8 [cytosol] => H2O [cytosol] + 2 H+ [periplasm] + Nitrite [cytosol] + Ubiquinone-8 [cytosol]

16. nitrite Reductase (NADH) (NTRIR2x), EC 1.7.1.15
   5 H+ + 3 NADH + Nitrite => 2 H2O + 3 NAD+ + Ammonium  (cytosol)
   Genes: SAM01S_RS17200 and unknown genes

17. cytochrome oxidase bd (menaquinol-8: 2 protons), periplasmatic (CYTBD2pp)
   2 H+ [cytosol] + Menaquinol 8 [cytosol] + 0.5 O2 [cytosol] => H2O [cytosol] + 2 H+ [periplasm] + Menaquinone 8 [cytosol]

18. NADH dehydrogenase (menaquinone-8 & 0 protons) (NADH10), EC 1.6.5.3
   H+ + Menaquinone 8 + NADH => Menaquinol 8 + NAD+  (cytosol)
   Genes: SAM01S_RS18235 or SAM01S_RS03570

19. Nitrate reductase (Menaquinol-8), periplasmatic (NO3R2pp)
   2 H+ [cytosol] + Menaquinol 8 [cytosol] + Nitrate [cytosol] => H2O [cytosol] + 2 H+ [periplasm] + Menaquinone 8 [cytosol] + Nitrite [cytosol]

20. bio1
   0.0079397 10-Formyltetrahydrofolate + 0.0079397 2-Demethylmenaquinone 8 + 0.0079397 5-Methyltetrahydrofolate + 0.0079397 acyl carrier protein + 0.0018061 Peptidoglycan polymer (n subunits) + 0.0079397 Adenosylcobalamin + 0.26756 L-alanine + 0.0079397 S-Adenosyl-L-methionine + 0.1934 L-arginine + 0.14833 L-asparagine + 0.14833 L-aspartate + 41.2914 ATP + 0.0079397 calcium(2+) + 0.0079397 Chloride + 0.0085871 cardiolipin (tetraoctadecanoyl, n-C18:0) + 0.0085871 cardiolipin (14-methyl-hexadecanoyl, anteiso-C17) + 0.0085871 cardiolipin (15-methyl-hexadecanoyl, iso-C17) + 0.0079397 CoA + 0.0079397 Co2+ + 0.025039 core oligosaccharide lipid A + 0.026124 CTP + 0.0079397 Cu2+ + 0.056954 L-cysteine + 0.0094849 dATP + 0.017384 dCTP + 0.017384 dGTP + DNA replication + 0.02504 dTDP-L-rhamnose + 0.0094849 dTTP + 0.0079397 FAD + 0.0079397 Fe2+ + 0.0079397 Fe3+ + 0.261 L-glutamine + 0.261 L-glutamate + 0.40933 Glycine + 0.0079397 Reduced glutathione + 0.042403 GTP + 41.257 H+ + 0.081948 L-histidine + 0.27043 L-isoleucine + 0.0079397 potassium + 0.02504 KDO(2)-lipid IV(A) with laurate + 0.34746 L-leucine + 0.3237 L-lysine + 0.1135 L-methionine + 0.0079397 magnesium + 0.0079397 Mn2+ + 0.0079397 Menaquinone 8 + 0.0079397 NAD+ + 0.0079397 NADP+ + 0.0085871 phosphatidylethanolamine (dioctadecanoyl, n-C18:0) + 0.0085871 Phosphatidylethanolamine (14-methyl-hexadecanoyl, anteiso-C17) + 0.0085871 Phosphatidylethanolamine (15-methyl-hexadecanoyl, iso-C17) + 0.0085871 Phosphatidylglycerol (dioctadecanoyl, n-C18:0) + 0.0085871 Phosphatidylglycerol (14-methyl-hexadecanoyl, anteiso-C17) + 0.0085871 Phosphatidylglycerol (15-methyl-hexadecanoyl, iso-C17) + 0.17619 L-phenylalanine + 0.0079397 Protoheme + 0.16103 L-proline + Protein biosynthesis + 0.0079397 Putrescine + 0.0079397 Pyridoxal 5-phosphate + 0.0079397 Ubiquinone-8 + 0.0079397 Riboflavin + RNA transcription + 0.21675 L-serine + 0.0079397 Siroheme + 0.0079397 sulfate + 0.0079397 Spermidine + 0.0079397 5,6,7,8-Tetrahydrofolate + 0.0079397 Thiamine diphosphate + 0.18684 L-threonine + 0.054496 L-tryptophan + 0.11104 L-tyrosine + 0.0018061 Undecaprenyl diphosphate + 0.028225 UTP + 0.30772 L-valine + 0.0079397 Zinc => 0.0072242 Peptidoglycan polymer (n-1 subunits) + 41.257 ADP + 0.0079397 apoprotein + Produced biomass + 0.0079397 Cobinamide + 0.0079397 5,6-Dimethylbenzimidazole + 45.354 H2O + 41.2491 phosphate + 0.18488 Diphosphate  (cytosol)

Genes: SAM01S_RS00420, SAM01S_RS18865, SAM01S_RS19840, SAM01S_RS00425, SAM01S_RS19845, SAM01S_RS18870, SAM01S_RS19850, SAM01S_RS18875, SAM01S_RS19855, SAM01S_RS00440, SAM01S_RS20695, SAM01S_RS15945, SAM01S_RS18235, SAM01S_RS03570, SAM01S_RS17200